MapMan bin: Vesicle trafficking > post-Golgi trafficking > target membrane fusion > membrane fusion complexes > Qc-type SNARE components > Bs14-group component
Species: Lonicera japonica
Database: MapMan bin assignment (PLAZA 5.0)
Identifier: 22.3.5.1.4.4
Parent bin: Vesicle trafficking > post-Golgi trafficking > target membrane fusion > membrane fusion complexes > Qc-type SNARE components

Genes assigned to this bin (1):
- Lj2A1155T23
